Hexose metabolism in Pedobacter roseus

Class: Carbohydrate metabolism. Proteins placed by automatic annotation (unreviewed entries).

Member: aldose 1-epimerase (EC 5.1.3.3). Genes: H9L23_08255 (A0A7G9QL28), H9L23_09670 (A0A7G9QLU0), H9L23_10090 (A0A7G9QM20)
  alpha-D-glucose = beta-D-glucose [RHEA:10264]
